# Thiamine metabolism - Scedosporium apiospermum
KEGG pathway sapo00730
Organism: Scedosporium apiospermum (Eukaryotes > Fungi > Ascomycetes > Sordariomycetes)
Genes are placed on KEGG's reference pathway by orthology. The organism may not use every step.
Class: Metabolism > Metabolism of cofactors and vitamins

[Thiamine biosynthesis, pyridoxal-5P => TMP/thiamine/TPP (module M00898, partly present)]
Step 1: Glycine + NAD+ => ADP-5-ethyl-4-methylthiazole-2-carboxylate. NAD+ + Glycine + [Protein]-L-cysteine <=> ADP-5-ethyl-4-methylthiazole-2-carboxylate + Nicotinamide + [Protein]-dehydroalanine + 3 H2O (R10685, EC 2.4.2.60). Catalysed by cysteine-dependent adenosine diphosphate thiazole synthase: SAPIO_CDS2560.
Step 2: ADP-5-ethyl-4-methylthiazole-2-carboxylate => 2-(2-Carboxy-4-methylthiazol-5-yl)ethyl phosphate. Reaction R10711. No gene is listed for this step.
Step 3: New starting compound: Pyridoxal phosphate => 4-Amino-2-methyl-5-(phosphooxymethyl)pyrimidine. Pyridoxal phosphate + L-Histidine <=> 4-Amino-2-methyl-5-(phosphooxymethyl)pyrimidine (R10686). Catalysed by pyrimidine precursor biosynthesis enzyme: SAPIO_CDS4842.
Step 4: 4-Amino-2-methyl-5-(phosphooxymethyl)pyrimidine => 4-Amino-5-hydroxymethyl-2-methylpyrimidine diphosphate. ATP + 4-Amino-2-methyl-5-(phosphooxymethyl)pyrimidine <=> ADP + 4-Amino-5-hydroxymethyl-2-methylpyrimidine diphosphate (R04509, EC 2.7.4.7). Catalysed by hydroxymethylpyrimidine/phosphomethylpyrimidine kinase / thiaminase: SAPIO_CDS2124.
Step 5: 4-Amino-5-hydroxymethyl-2-methylpyrimidine diphosphate + 2-(2-Carboxy-4-methylthiazol-5-yl)ethyl phosphate => Thiamin monophosphate. 4-Amino-5-hydroxymethyl-2-methylpyrimidine diphosphate + 2-(2-Carboxy-4-methylthiazol-5-yl)ethyl phosphate <=> Thiamin monophosphate + Diphosphate + CO2 (R10712, EC 2.5.1.3). Catalysed by thiamine-phosphate diphosphorylase / hydroxyethylthiazole kinase: SAPIO_CDS2971.
Step 6: Thiamin monophosphate => Thiamine. Thiamin monophosphate + H2O <=> Thiamine + Orthophosphate (R02135, EC 3.1.3.1, 3.1.3.2). Catalysed by alkaline phosphatase: SAPIO_CDS2133; low molecular weight phosphotyrosine protein phosphatase: SAPIO_CDS2688.
Step 7: Thiamine => Thiamin diphosphate. Reaction R00619. No gene is listed for this step.

[Further reactions]
- 5-(2-Hydroxyethyl)-4-methylthiazole => 4-Methyl-5-(2-phosphooxyethyl)thiazole. ATP + 5-(2-Hydroxyethyl)-4-methylthiazole <=> ADP + 4-Methyl-5-(2-phosphooxyethyl)thiazole (R04448, EC 2.7.1.50). Catalysed by thiamine-phosphate diphosphorylase / hydroxyethylthiazole kinase: SAPIO_CDS2971.
- 4-Amino-5-hydroxymethyl-2-methylpyrimidine => 4-Amino-2-methyl-5-(phosphooxymethyl)pyrimidine. ATP + 4-Amino-5-hydroxymethyl-2-methylpyrimidine <=> ADP + 4-Amino-2-methyl-5-(phosphooxymethyl)pyrimidine (R03471, EC 2.7.1.49). Catalysed by hydroxymethylpyrimidine/phosphomethylpyrimidine kinase / thiaminase: SAPIO_CDS2124.
- 4-Amino-5-hydroxymethyl-2-methylpyrimidine diphosphate + 4-Methyl-5-(2-phosphooxyethyl)thiazole => Thiamin monophosphate. 4-Amino-5-hydroxymethyl-2-methylpyrimidine diphosphate + 4-Methyl-5-(2-phosphooxyethyl)thiazole <=> Diphosphate + Thiamin monophosphate (R03223, EC 2.5.1.3). Catalysed by thiamine-phosphate diphosphorylase / hydroxyethylthiazole kinase: SAPIO_CDS2971.
- Thiamin diphosphate => Thiamin triphosphate. Thiamin diphosphate + ADP <=> Thiamin triphosphate + AMP (R11319, EC 2.7.4.3). Catalysed by adenylate kinase: SAPIO_CDS7863.
- Thiamine => 4-Amino-5-hydroxymethyl-2-methylpyrimidine + 5-(2-Hydroxyethyl)-4-methylthiazole. Thiamine + H2O <=> 4-Amino-5-hydroxymethyl-2-methylpyrimidine + 5-(2-Hydroxyethyl)-4-methylthiazole + H+ (R02133, EC 3.5.99.2). Catalysed by hydroxymethylpyrimidine/phosphomethylpyrimidine kinase / thiaminase: SAPIO_CDS2124.
- 4-Amino-5-aminomethyl-2-methylpyrimidine => 4-Amino-5-hydroxymethyl-2-methylpyrimidine. 4-Amino-5-aminomethyl-2-methylpyrimidine + H2O <=> 4-Amino-5-hydroxymethyl-2-methylpyrimidine + Ammonia (R09993, EC 3.5.99.2). Catalysed by hydroxymethylpyrimidine/phosphomethylpyrimidine kinase / thiaminase: SAPIO_CDS2124.
- [Enzyme]-cysteine + L-Cysteine => [Enzyme]-S-sulfanylcysteine. [Enzyme]-cysteine + L-Cysteine <=> [Enzyme]-S-sulfanylcysteine + L-Alanine (R07460, EC 2.8.1.7). Catalysed by cysteine desulfurase: SAPIO_CDS10568.
